EMBL GEMs Thiothrix caldifontis DSM 21228: Valine, leucine, and isoleucine metabolism
Organism: Thiothrix caldifontis DSM 21228
16 reactions and 13 genes.
The model file names no subsystems; reactions are grouped by the subsystem or pathway that their identifiers have in BiGG, VMH, KEGG or MetaCyc, so a group may be only a fragment of its pathway.

1. Acetolactate synthase, EC 2.2.1.6
   H+ + 2 Pyruvate => (S)-2-Acetolactate + CO2  (cytosol)
   Genes: WP_093067789.1 or (WP_093067920.1 and WP_093067921.1)

2. Ketol-acid reductoisomerase (2,3-dihydroxy-3-methylbutanoate), EC 1.1.1.86
   (R)-2,3-Dihydroxy-3-methylbutanoate + NADP+ <=> (S)-2-Acetolactate + H+ + NADPH  (cytosol)
   Genes: WP_093067954.1

3. Dihydroxy-acid dehydratase (2,3-dihydroxy-3-methylbutanoate), EC 4.2.1.9
   (R)-2,3-Dihydroxy-3-methylbutanoate => 3-Methyl-2-oxobutanoate + H2O  (cytosol)
   Genes: WP_093069672.1

4. 2-isopropylmalate synthase, EC 2.3.3.13
   3-Methyl-2-oxobutanoate + Acetyl-CoA + H2O => 3-Carboxy-3-hydroxy-4-methylpentanoate + CoA + H+  (cytosol)
   Genes: WP_093066988.1 or WP_093070410.1

5. 2-isopropylmalate hydratase, EC 4.2.1.33
   2-Isopropylmaleate + H2O <=> 3-Carboxy-3-hydroxy-4-methylpentanoate  (cytosol)
   Genes: WP_093070138.1 and WP_093070139.1

6. Valine transaminase, EC 2.6.1.6
   2-Oxoglutarate + L-Valine <=> 3-Methyl-2-oxobutanoate + L-Glutamate  (cytosol)
   Genes: WP_093065399.1 or WP_093071039.1

7. Isoleucine transaminase, EC 2.6.1.42
   2-Oxoglutarate + L-Isoleucine <=> (S)-3-Methyl-2-oxopentanoate + L-Glutamate  (cytosol)
   Genes: WP_093065399.1

8. Leucine transaminase, EC 2.6.1.67
   2-Oxoglutarate + L-Leucine <=> 4-Methyl-2-oxopentanoate + L-Glutamate  (cytosol)
   Genes: WP_093071039.1

9. Leucine transaminase (irreversible), EC 2.6.1.67
   4-Methyl-2-oxopentanoate + L-Glutamate => 2-Oxoglutarate + L-Leucine  (cytosol)
   Genes: WP_093065399.1

10. 3-isopropylmalate dehydrogenase, EC 1.1.1.85
   3-Carboxy-2-hydroxy-4-methylpentanoate + NAD+ => 3-Carboxy-4-methyl-2-oxopentanoate + H+ + NADH  (cytosol)
   Genes: WP_093070141.1

11. 2-Oxo-4-methyl-3-carboxypentanoate decarboxylation, EC 1.1.1.85
   3-Carboxy-4-methyl-2-oxopentanoate + H+ => 4-Methyl-2-oxopentanoate + CO2  (cytosol)
   Genes: none (spontaneous)

12. 3-isopropylmalate dehydratase, EC 4.2.1.33
   3-Carboxy-2-hydroxy-4-methylpentanoate <=> 2-Isopropylmaleate + H2O  (cytosol)
   Genes: WP_093070138.1 and WP_093070139.1

13. L-threonine deaminase, EC 4.3.1.19
   L-Threonine => 2-Oxobutanoate + Ammonium  (cytosol)
   Genes: WP_093064342.1

14. 2-aceto-2-hydroxybutanoate synthase, EC 2.2.1.6
   2-Oxobutanoate + H+ + Pyruvate => (S)-2-Aceto-2-hydroxybutanoate + CO2  (cytosol)
   Genes: WP_093067920.1 and WP_093067921.1

15. Ketol-acid reductoisomerase (2-Acetolactate), EC 1.1.1.86
   (S)-2-Aceto-2-hydroxybutanoate + H+ + NADPH <=> (R)-2,3-Dihydroxy-3-methylpentanoate + NADP+  (cytosol)
   Genes: WP_093067954.1

16. Dihydroxy-acid dehydratase (2,3-dihydroxy-3-methylpentanoate), EC 4.2.1.9
   (R)-2,3-Dihydroxy-3-methylpentanoate => (S)-3-Methyl-2-oxopentanoate + H2O  (cytosol)
   Genes: WP_093069672.1

Genes: WP_093067920.1, WP_093067921.1, WP_093067789.1, WP_093069672.1, WP_093065399.1, WP_093070141.1, WP_093070138.1, WP_093070139.1, WP_093066988.1, WP_093070410.1, WP_093067954.1, WP_093071039.1, WP_093064342.1